LOC106304251 targets
Brassica oleracea, PlantRegMap

Product: myb family transcription factor APL
Method: promoter motif matches that lie in conserved elements or pass the FunTFBS conservation filter

Targets with a functional binding site (FunTFBS) (42):
LOC106293897, LOC106295884, LOC106296762, LOC106296872, LOC106297262, LOC106298363, LOC106298575, LOC106298699, LOC106301258, LOC106301390, LOC106301693, LOC106301962, LOC106303779, LOC106307035, LOC106307790, LOC106310070, LOC106310508, LOC106315186, LOC106316087, LOC106318386, LOC106319950, LOC106322872, LOC106325168, LOC106325693, LOC106327037,
LOC106327164, LOC106327632, LOC106329395, LOC106329851, LOC106331426, LOC106332863, LOC106334646, LOC106335291, LOC106336117, LOC106336600, LOC106336829, LOC106339398, LOC106339780, LOC106341249, LOC106341780, LOC106341970, LOC106344149

Targets with a motif in a conserved element (148):
LOC106298531, LOC106342112, LOC106320068, LOC106333174, LOC106327975, LOC106338079, LOC106326323, LOC106309648, LOC106317870, LOC106344122, LOC106317550, LOC106320821, LOC106329283, LOC106304910, LOC106304680, LOC106301306, LOC106341103, LOC106313117, LOC106299018, LOC106343358, LOC106321545, LOC106327235, LOC106311687, LOC106343503, LOC106305338,
LOC106329736, LOC106333524, LOC106319236, LOC106295474, LOC106320898, LOC106328711, LOC106312202, LOC106315857, LOC106311504, LOC106301674, LOC106306170, LOC106306335, LOC106304967, LOC106295376, LOC106321228, LOC106313629, LOC106307674, LOC106344282, LOC106338613, LOC106318271, LOC106335530, LOC106306855, LOC106334846, LOC106325861, LOC106306973,
LOC106333956, LOC106328375, LOC106313806, LOC106304473, LOC106304933, LOC106306126, LOC106343364, LOC106326241, LOC106324701, LOC106315975, nad7, LOC106343799, LOC106337378, LOC106342218, LOC106325492, LOC106307116, LOC106296663, LOC106304391, LOC106334625, LOC106295575, LOC106306246, LOC106322994, LOC106315362, LOC106327185, LOC106308297,
LOC106305223, LOC106294492, LOC106325511, LOC106303996, atp4, LOC106341789, LOC106293831, LOC106325435, LOC106306066, LOC106295769, LOC106328538, nad4L, LOC106332497, LOC106311949, LOC106334624, LOC106304883, LOC106294864, TRNAT-CGU, LOC106333201, LOC106292336, LOC106295937, LOC106301153, LOC106341806, LOC106294095, LOC106294093,
LOC106309663, LOC106307105, LOC106336223, LOC106316128, LOC106306510, LOC106318897, LOC106344098, LOC106314992, LOC106324732, LOC106313396, LOC106312407, LOC106310960, LOC106333527, LOC106327629, LOC106333027, LOC106317393, LOC106292586, LOC106304299, LOC106330222, LOC106323287, LOC106332250, LOC106309554, LOC106315521, LOC106337316, LOC106342409,
LOC106333560, LOC106312909, LOC106344294, LOC106340603, LOC106295142, LOC106312604, LOC106310560, LOC106297181, LOC106304049, LOC106308028, LOC106334225, LOC106317816, LOC106307328, LOC106307558, LOC106303494, LOC106306205, LOC106329456, LOC106314390, LOC106295378, LOC106328430, LOC106302845, LOC106313932, LOC106308109
